Haecon_GEMv0.2 (haecon-GEM): N-glycan metabolism
Organism: Haemonchus contortus
85 reactions and 38 genes.

reaction | equation | compartment | EC | gene rule | PMID
MAR01532 | dimethylallyl-PP + farnesyl-PP → PPi + trans,trans,cis-geranyl-geranyl-pp | cytosol | 2.5.1.10 | V3C99_004842 | 9741684, 9054372
MAR07254: (2E,6E)-farnesyl-diphosphate:isopentenyl-diphosphate cistransferase (adding 10-55 isopentenyl units) | 16 isopentenyl-pPP + trans,trans,cis-geranyl-geranyl-pp → dehydrodolichol-diphosphate + 16 PPi | cytosol | 2.5.1.87 | V3C99_004124 | -
MAR07258 | dehydrodolichol-diphosphate + H2O → dehydrodolichol-phosphate + H+ + Pi | cytosol | - | - | -
MAR07259 | dehydrodolichol-phosphate + H2O → dehydrodolichol + Pi | cytosol | - | - | -
MAR07260 | dehydrodolichol + H+ + NADPH → dolichol + NADP+ | cytosol | - | - | -
MAR07263: CTP:dolichol O-phosphotransferase | CTP + dolichol → CDP + dolichyl-phosphate + H+ | cytosol | 2.7.1.108 | V3C99_002944 | -
MAR07264: UDP-N-acetyl-D-glucosamine:dolichyl-phosphate N-acetyl-D-glucosamine phosphotransferase | dolichyl-phosphate + UDP-N-acetylglucosamine → N-acetyl-D-glucosaminyldiphosphodolichol + UMP | cytosol | 2.7.8.15 | V3C99_015223 | -
MAR07265 | N-acetyl-D-glucosaminyldiphosphodolichol + UDP-N-acetylglucosamine → H+ + N,N-chitobiosyldiphosphodolichol + UDP | cytosol | 2.4.1.141 | V3C99_016416 or V3C99_016511 | -
MAR07266 | GDP-mannose + N,N-chitobiosyldiphosphodolichol → beta-D-mannosyldiacetylchitobiosyldiphosphodolichol + GDP + H+ | cytosol | 2.4.1.142 | V3C99_001773 | -
MAR07267: GDPmannose:glycolipid 1,3-alpha-D-mannosyltransferase | beta-D-mannosyldiacetylchitobiosyldiphosphodolichol + GDP-mannose → alpha-D-mannosyl-beta-D-mannosyl-diacetylchitobiosyldiphosphodolichol + GDP + H+ | cytosol | 2.4.1.132 | V3C99_012156 | -
MAR07268: GDP-D-mannose:D-Man-alpha-(1->3)-D-Man-beta-(1->4)-D-GlcNAc-beta-(1->4)-D-GlcNAc-diphosphodolichol alpha-6-mannosyltransferase | alpha-D-mannosyl-beta-D-mannosyl-diacetylchitobiosyldiphosphodolichol + GDP-mannose → G00005 + GDP + H+ | cytosol | 2.4.1.257 | V3C99_012156 | -
MAR07271: GDPmannose:dolichyl-phosphate O-beta-D-mannosyltransferase | dolichyl-phosphate + GDP-mannose → dolichyl-phosphate-D-mannose + GDP | cytosol | 2.4.1.83 | V3C99_015632 | -
MAR01818: UDPglucose:Dolichyl-Phosphate Beta-D-Glucosyltransferase (Liver) | dolichyl-phosphate + UDP-glucose → UDP + dolichyl-D-glucosyl-phosphate | cytosol | 2.4.1.117 | V3C99_014324 | 8280060
MAR00316: Dolichyl Beta-D-Glucosyl Phosphate Flippase (Liver) | dolichyl-D-glucosyl-phosphate [cytosol] → dolichyl-D-glucosyl-phosphate [endoplasmic reticulum] | several | - | - | 12137737
MAR07279: dolichyl beta-D-glucosyl phosphate:D-Man-alpha-(1->2)-D-Man-alpha-(1->2)-D-Man-alpha-(1->3)-[D-Man-alpha-(1->2)-D-Man-alpha-(1->3)-[D-Man-alpha-(1->2)-D-Man-alpha-(1->6)]-D-Man-alpha-(1->6)]-D-Man-beta-(1->4)-D-GlcNAc-beta-(1->4)-D-GlcNAc-diphosphodolichol alpha-1,3-glucosyltransferase | dolichyl-D-glucosyl-phosphate + G00007 → dolichyl-phosphate + G10598 + H+ | endoplasmic reticulum | 2.4.1.267 | V3C99_009212 | -
MAR07261 | dolichyl-phosphate + H2O → dolichol + Pi | endoplasmic reticulum | 2.4.1.256 | V3C99_003241 | -
MAR00333: Dolichol Diffusion, Human (Uterus) | dolichol [endoplasmic reticulum] ⇌ dolichol [cytosol] | several | 3.6.1.43 | - | -
MAR07278: UDPglucose:dolichyl-phosphate beta-D-glucosyltransferase | dolichyl-phosphate + UDP-glucose → dolichyl-D-glucosyl-phosphate + UDP | endoplasmic reticulum | 2.4.1.117 | V3C99_014324 | -
MAR07280: dolichyl beta-D-glucosyl phosphate:D-Glc-alpha-(1->3)-D-Man-alpha-(1->2)-D-Man-alpha-(1->2)-D-Man-alpha-(1->3)-[D-Man-alpha-(1->2)-D-Man-alpha-(1->3)-[D-Man-alpha-(1->2)-D-Man-alpha-(1->6)]-D-Man-alpha-(1->6)]-D-Man-beta-(1->4)-D-GlcNAc-beta-(1->4)-D-GlcNAc-diphosphodolichol alpha-1,3-glucosyltransferase | dolichyl-D-glucosyl-phosphate + G10598 → dolichyl-phosphate + G10599 + H+ | endoplasmic reticulum | 2.4.1.265 | V3C99_013592 | -
MAR07281: dolichyl beta-D-glucosyl phosphate:D-Glc-alpha-(1->3)-D-Glc-alpha-(1->3)-D-Man-alpha-(1->2)-D-Man-alpha-(1->2)-D-Man-alpha-(1->3)-[D-Man-alpha-(1->2)-D-Man-alpha-(1->3)-[D-Man-alpha-(1->2)-D-Man-alpha-(1->6)]-D-Man-alpha-(1->6)]-D-Man-beta-(1->4)-D-GlcNAc-beta-(1->4)-D-GlcNAc-diphosphodolichol alpha-1,2-glucosyltransferase | dolichyl-D-glucosyl-phosphate + G10599 → (Glc)3 (GlcNAc)2 (Man)9 (PP-Dol)1 + dolichyl-phosphate + H+ | endoplasmic reticulum | 2.4.1.256 | V3C99_003241 or V3C99_013592 | -
MAR07285 | (Glc)3 (GlcNAc)2 (Man)9 (PP-Dol)1 + [protein]-L-asparagine → (alpha-D-Glucosyl)3-(alpha-D-mannosyl)8-beta-D-mannosyl-diacetylchitobiosyl-L-asparagine (protein) + dolichyl-diphosphate + H+ | endoplasmic reticulum | 2.4.99.18 | (V3C99_005438 and V3C99_009481 and V3C99_012330) or (V3C99_001596 and V3C99_002119 and V3C99_005438 and V3C99_009481 and V3C99_012330) | -
MAR08692 | dolichyl-D-glucosyl-phosphate + H2O → dolichyl-phosphate + glucose + H+ | endoplasmic reticulum | - | - | -
MAR07274 | dolichyl-phosphate-D-mannose + G00006 → dolichyl-phosphate + G10595 + H+ | endoplasmic reticulum | 2.4.1.258 | V3C99_010940 | -
MAR07275 | dolichyl-phosphate-D-mannose + G10595 → dolichyl-phosphate + G10596 + H+ | endoplasmic reticulum | 2.4.1.259 | V3C99_011823 | -
MAR07276 | dolichyl-phosphate-D-mannose + G10596 → dolichyl-phosphate + G10597 + H+ | endoplasmic reticulum | 2.4.1.260 | V3C99_010940 or V3C99_015632 | -
MAR07277 | dolichyl-phosphate-D-mannose + G10597 → dolichyl-phosphate + G00007 + H+ | endoplasmic reticulum | 2.4.1.261 | V3C99_011823 | -
MAR07287 | (alpha-D-Glucosyl)2-(alpha-D-mannosyl)8-beta-D-mannosyl-diacetylchitobiosyl-L-asparagine (protein) + H2O → (alpha-D-Glucosyl)-(alpha-D-mannosyl)8-beta-D-mannosyl-diacetylchitobiosyl-L-asparagine (protein) + glucose | endoplasmic reticulum | 3.2.1.84 | V3C99_013909 | -
MAR07288 | (alpha-D-Glucosyl)-(alpha-D-mannosyl)8-beta-D-mannosyl-diacetylchitobiosyl-L-asparagine (protein) + H2O → glucosyl-(alpha-D-mannosyl)7-beta-D-mannosyl-diacetylchitobiosyl-L-asparagine, isoform C (protein) + mannose | endoplasmic reticulum | - | - | -
MAR07291 | glucosyl-(alpha-D-mannosyl)7-beta-D-mannosyl-diacetylchitobiosyl-L-asparagine, isoform C (protein) + H2O → glucosyl-(alpha-D-mannosyl)6-beta-D-mannosyl-diacetylchitobiosyl-L-asparagine (protein) + mannose | endoplasmic reticulum | 3.2.1.113 | V3C99_002018 or V3C99_015526 | -
MAR07289 | (alpha-D-Glucosyl)-(alpha-D-mannosyl)8-beta-D-mannosyl-diacetylchitobiosyl-L-asparagine (protein) + H2O → glucosyl-(alpha-D-mannosyl)7-beta-D-mannosyl-diacetylchitobiosyl-L-asparagine, isoform B (protein) + mannose | endoplasmic reticulum | 3.2.1.113 | V3C99_002018 or V3C99_015526 | -
MAR07292 | glucosyl-(alpha-D-mannosyl)7-beta-D-mannosyl-diacetylchitobiosyl-L-asparagine, isoform B (protein) + H2O → glucosyl-(alpha-D-mannosyl)6-beta-D-mannosyl-diacetylchitobiosyl-L-asparagine (protein) + mannose | endoplasmic reticulum | - | - | -
MAR07290 | (alpha-D-Glucosyl)-(alpha-D-mannosyl)8-beta-D-mannosyl-diacetylchitobiosyl-L-asparagine (protein) + H2O → (alpha-D-mannosyl)8-beta-D-mannosyl-diacetylchitobiosyl-L-asparagine (protein) + glucose | endoplasmic reticulum | - | - | -
MAR07293 | (alpha-D-mannosyl)8-beta-D-mannosyl-diacetylchitobiosyl-L-asparagine (protein) + H2O → (alpha-D-mannosyl)7-beta-D-mannosyl-diacetylchitobiosyl-L-asparagine, isoform B (protein) + mannose | endoplasmic reticulum | 3.2.1.113 | V3C99_002018 or V3C99_015526 | -
MAR07301 | (alpha-D-Glucosyl)3-(alpha-D-mannosyl)8-beta-D-mannosyl-diacetylchitobiosyl-L-asparagine (protein) + 4 H2O → (alpha-D-mannosyl)7-beta-D-mannosyl-diacetylchitobiosyl-L-asparagine, isoform A (protein) + 3 glucose + mannose | Golgi apparatus | - | - | -
MAR07310 | (alpha-D-mannosyl)7-beta-D-mannosyl-diacetylchitobiosyl-L-asparagine, isoform A (protein) + H2O → (alpha-D-mannosyl)6-beta-D-mannosyl-diacetylchitobiosyl-L-asparagine (protein) (A) + mannose | Golgi apparatus | 3.2.1.113 | V3C99_002018 or V3C99_015526 | -
MAR07315 | (alpha-D-mannosyl)6-beta-D-mannosyl-diacetylchitobiosyl-L-asparagine (protein) (A) + H2O → (alpha-D-mannosyl)5-beta-D-mannosyl-diacetylchitobiosyl-L-asparagine (protein) (C) + mannose | Golgi apparatus | 3.2.1.113 | V3C99_002018 or V3C99_015526 | -
MAR07320 | (alpha-D-mannosyl)5-beta-D-mannosyl-diacetylchitobiosyl-L-asparagine (protein) (C) + H2O → (alpha-D-mannosyl)4-beta-D-mannosyl-diacetylchitobiosyl-L-asparagine (protein) + mannose | Golgi apparatus | 3.2.1.113 | V3C99_002018 or V3C99_015526 | -
MAR07323 | (alpha-D-mannosyl)4-beta-D-mannosyl-diacetylchitobiosyl-L-asparagine (protein) + UDP-N-acetylglucosamine → H+ + nm4masn + UDP | Golgi apparatus | 2.4.1.101 | V3C99_005112 | -
MAR07324 | 2 H2O + nm4masn → 2 mannose + nm2masn | Golgi apparatus | 3.2.1.114 | V3C99_000685 | -
MAR07325 | nm2masn + UDP-N-acetylglucosamine → H+ + n2m2masn + UDP | Golgi apparatus | 2.4.1.143 | V3C99_006797 | -
MAR07327 | n2m2masn + UDP-N-acetylglucosamine → G00020 + H+ + UDP | Golgi apparatus | 2.4.1.145 | V3C99_014839 | -
MAR07328 | G00020 + UDP-N-acetylglucosamine → G00021 + H+ + UDP | Golgi apparatus | 2.4.1.155 | V3C99_005916 | -
MAR07332 | GDP-L-fucose + n2m2masn → fn2m2masn + GDP + H+ | Golgi apparatus | 2.4.1.68 | V3C99_015780 | -
MAR07333 | fn2m2masn + 2 UDP-galactose → 2 H+ + l2fn2m2masn + 2 UDP | Golgi apparatus | 2.4.1.38 | V3C99_016014 | -
MAR08693 | n2m2masn + UDP-N-acetylglucosamine → H+ + n3m2masn + UDP | Golgi apparatus | 2.4.1.145 | V3C99_014839 | -
MAR08694 | n3m2masn + UDP-N-acetylglucosamine → H+ + n4m2masn + UDP | Golgi apparatus | 2.4.1.155 | V3C99_005916 | -
MAR08695 | n4m2masn + UDP-N-acetylglucosamine → H+ + n5m2masn + UDP | Golgi apparatus | - | - | -
MAR07313 | (alpha-D-mannosyl)7-beta-D-mannosyl-diacetylchitobiosyl-L-asparagine, isoform A (protein) + H2O → (alpha-D-mannosyl)6-beta-D-mannosyl-diacetylchitobiosyl-L-asparagine (protein) (C) + mannose | Golgi apparatus | 3.2.1.113 | V3C99_002018 or V3C99_015526 | -
MAR07319 | (alpha-D-mannosyl)6-beta-D-mannosyl-diacetylchitobiosyl-L-asparagine (protein) (C) + H2O → (alpha-D-mannosyl)5-beta-D-mannosyl-diacetylchitobiosyl-L-asparagine (protein) (C) + mannose | Golgi apparatus | 3.2.1.113 | V3C99_002018 or V3C99_015526 | -
MAR07302 | (alpha-D-Glucosyl)2-(alpha-D-mannosyl)8-beta-D-mannosyl-diacetylchitobiosyl-L-asparagine (protein) + 3 H2O → (alpha-D-mannosyl)7-beta-D-mannosyl-diacetylchitobiosyl-L-asparagine, isoform A (protein) + 2 glucose + mannose | Golgi apparatus | - | - | -
MAR07303 | (alpha-D-Glucosyl)-(alpha-D-mannosyl)8-beta-D-mannosyl-diacetylchitobiosyl-L-asparagine (protein) + 2 H2O → (alpha-D-mannosyl)7-beta-D-mannosyl-diacetylchitobiosyl-L-asparagine, isoform A (protein) + glucose + mannose | Golgi apparatus | - | - | -
MAR07304 | glucosyl-(alpha-D-mannosyl)7-beta-D-mannosyl-diacetylchitobiosyl-L-asparagine, isoform C (protein) + 2 H2O → (alpha-D-mannosyl)6-beta-D-mannosyl-diacetylchitobiosyl-L-asparagine (protein) (C) + glucose + mannose | Golgi apparatus | - | - | -
MAR07305 | glucosyl-(alpha-D-mannosyl)7-beta-D-mannosyl-diacetylchitobiosyl-L-asparagine, isoform B (protein) + 2 H2O → (alpha-D-mannosyl)6-beta-D-mannosyl-diacetylchitobiosyl-L-asparagine (protein) (B2) + glucose + mannose | Golgi apparatus | - | - | -
MAR07317 | (alpha-D-mannosyl)6-beta-D-mannosyl-diacetylchitobiosyl-L-asparagine (protein) (B2) + H2O → (alpha-D-mannosyl)5-beta-D-mannosyl-diacetylchitobiosyl-L-asparagine (protein) (B1) + mannose | Golgi apparatus | 3.2.1.113 | V3C99_002018 or V3C99_015526 | -
MAR07321 | (alpha-D-mannosyl)5-beta-D-mannosyl-diacetylchitobiosyl-L-asparagine (protein) (B1) + H2O → (alpha-D-mannosyl)4-beta-D-mannosyl-diacetylchitobiosyl-L-asparagine (protein) + mannose | Golgi apparatus | 3.2.1.113 | V3C99_002018 or V3C99_015526 | -
MAR07318 | (alpha-D-mannosyl)6-beta-D-mannosyl-diacetylchitobiosyl-L-asparagine (protein) (B2) + H2O → (alpha-D-mannosyl)5-beta-D-mannosyl-diacetylchitobiosyl-L-asparagine (protein) (B2) + mannose | Golgi apparatus | 3.2.1.113 | V3C99_002018 or V3C99_015526 | -
MAR07322 | (alpha-D-mannosyl)5-beta-D-mannosyl-diacetylchitobiosyl-L-asparagine (protein) (B2) + H2O → (alpha-D-mannosyl)4-beta-D-mannosyl-diacetylchitobiosyl-L-asparagine (protein) + mannose | Golgi apparatus | 3.2.1.113 | V3C99_002018 or V3C99_015526 | -
MAR07306 | glucosyl-(alpha-D-mannosyl)6-beta-D-mannosyl-diacetylchitobiosyl-L-asparagine (protein) + 2 H2O → (alpha-D-mannosyl)5-beta-D-mannosyl-diacetylchitobiosyl-L-asparagine (protein) (B1) + glucose + mannose | Golgi apparatus | - | - | -
MAR07308 | (alpha-D-mannosyl)8-beta-D-mannosyl-diacetylchitobiosyl-L-asparagine (protein) + H2O → (alpha-D-mannosyl)7-beta-D-mannosyl-diacetylchitobiosyl-L-asparagine, isoform A (protein) + mannose | Golgi apparatus | 3.2.1.113 | V3C99_002018 or V3C99_015526 | -
MAR07309 | (alpha-D-mannosyl)8-beta-D-mannosyl-diacetylchitobiosyl-L-asparagine (protein) + H2O → (alpha-D-mannosyl)7-beta-D-mannosyl-diacetylchitobiosyl-L-asparagine, isoform C (protein) + mannose | Golgi apparatus | 3.2.1.113 | V3C99_002018 or V3C99_015526 | -
MAR07314 | (alpha-D-mannosyl)7-beta-D-mannosyl-diacetylchitobiosyl-L-asparagine, isoform C (protein) + H2O → (alpha-D-mannosyl)6-beta-D-mannosyl-diacetylchitobiosyl-L-asparagine (protein) (C) + mannose | Golgi apparatus | 3.2.1.113 | V3C99_002018 or V3C99_015526 | -
MAR07311 | (alpha-D-mannosyl)7-beta-D-mannosyl-diacetylchitobiosyl-L-asparagine, isoform B (protein) + H2O → (alpha-D-mannosyl)6-beta-D-mannosyl-diacetylchitobiosyl-L-asparagine (protein) (B1) + mannose | Golgi apparatus | 3.2.1.113 | V3C99_002018 or V3C99_015526 | -
MAR07316 | (alpha-D-mannosyl)6-beta-D-mannosyl-diacetylchitobiosyl-L-asparagine (protein) (B1) + H2O → (alpha-D-mannosyl)5-beta-D-mannosyl-diacetylchitobiosyl-L-asparagine (protein) (B1) + mannose | Golgi apparatus | 3.2.1.113 | V3C99_002018 or V3C99_015526 | -
MAR07312 | (alpha-D-mannosyl)7-beta-D-mannosyl-diacetylchitobiosyl-L-asparagine, isoform B (protein) + H2O → (alpha-D-mannosyl)6-beta-D-mannosyl-diacetylchitobiosyl-L-asparagine (protein) (B2) + mannose | Golgi apparatus | 3.2.1.113 | V3C99_002018 or V3C99_015526 | -
MAR07580 | H2O + PA6 → 6-deoxy-L-galactose + de-Fuc form of PA6 | extracellular | 3.2.1.51 | V3C99_017557 | -
MAR07582 | H2O + PA6 → 6-deoxy-L-galactose + de-Fuc form of PA6 | lysosome | 3.2.1.51 | V3C99_017557 | -
MAR07574 | de-Fuc form of PA6 + H2O → [protein]-L-asparagine + de-Fuc form of PA6 (wo peptide linkage) | lysosome | 3.5.1.26 | V3C99_005617 | -
MAR07575 | de-Fuc form of PA6 (wo peptide linkage) + H2O → de-Fuc, GlcNAc removed PA6 (wo peptide linkage) + N-acetylglucosamine | lysosome | 3.2.1.96 | V3C99_002729 | -
MAR07576 | de-Fuc, GlcNAc removed PA6 (wo peptide linkage) + 2 H2O → l2n2m2mn + 2 N-acetylneuraminate | lysosome | 3.4.16.5, 3.2.1.18, 3.2.1.23 | V3C99_008085 | -
MAR07577 | 2 H2O + l2n2m2mn → 2 galactose + n2m2mn | lysosome | 3.1.6.4, 3.2.1.18, 3.2.1.23, 3.4.16.5 | V3C99_008085 | -
MAR07578 | 2 H2O + n2m2mn → (alpha-D-mannosyl)2-beta-D-mannosyl-N-acetylglucosamine + 2 N-acetylglucosamine | lysosome | 3.2.1.52 | V3C99_005822 or V3C99_014237 | -
MAR07428 | (alpha-D-mannosyl)2-beta-D-mannosyl-N-acetylglucosamine + 2 H2O → beta-1,4-mannose-N-acetylglucosamine + 2 mannose | lysosome | 3.2.1.24 | V3C99_008494 | -
MAR07429 | beta-1,4-mannose-N-acetylglucosamine + H2O → mannose + N-acetylglucosamine | lysosome | 3.2.1.25 | V3C99_001632 | -
MAR07585 | H2O + n2m2nmasn → [protein]-L-asparagine + n2m2nm | lysosome | 3.5.1.26 | V3C99_005617 | -
MAR07586 | H2O + n2m2nm → n2m2nmn + N-acetylglucosamine | lysosome | - | V3C99_002729 | -
MAR07587 | 3 H2O + n2m2nmn → (alpha-D-mannosyl)2-beta-D-mannosyl-N-acetylglucosamine + 3 N-acetylglucosamine | lysosome | 3.2.1.52 | V3C99_005822 or V3C99_014237 | -
MAR00471: Endo-Beta-N-Acetylglucosaminidase | H2O + de-Fuc form of PA6 (wo peptide linkage) → N-acetylglucosamine + de-Fuc, GlcNAc removed PA6 (wo peptide linkage) | cytosol | 3.2.1.96 | V3C99_002729 | 12114544
MAR00472: Endo-Beta-N-Acetylglucosaminidase | H2O + n2m2nm → N-acetylglucosamine + n2m2nmn | cytosol | 3.2.1.96 | V3C99_002729 | 12114544
MAR00473: Endomannosidase (Glc1Man-Producing), Golgi Apparatus | (alpha-D-Glucosyl)-(alpha-D-mannosyl)8-beta-D-mannosyl-diacetylchitobiosyl-L-asparagine (protein) + H2O → (alpha-D-mannosyl)7-beta-D-mannosyl-diacetylchitobiosyl-L-asparagine, isoform A (protein) + Glucose-1,3-Mannose Oligosaccharide | Golgi apparatus | - | - | 11007802, 12770767
MAR00474: Endomannosidase (Glc2Man-Producing), Golgi Apparatus | (alpha-D-Glucosyl)2-(alpha-D-mannosyl)8-beta-D-mannosyl-diacetylchitobiosyl-L-asparagine (protein) + H2O → (alpha-D-mannosyl)7-beta-D-mannosyl-diacetylchitobiosyl-L-asparagine, isoform A (protein) + (2)[Glucose-1,3]-Mannose Oligosaccharide | Golgi apparatus | 3.2.1.96 | - | 11007802, 12770767
MAR00475: Endomannosidase (Glc3Man-Producing), Golgi Apparatus | (alpha-D-Glucosyl)3-(alpha-D-mannosyl)8-beta-D-mannosyl-diacetylchitobiosyl-L-asparagine (protein) + H2O → (alpha-D-mannosyl)7-beta-D-mannosyl-diacetylchitobiosyl-L-asparagine, isoform A (protein) + Glucose-1,2-(2)[Glucose-1,3]-Mannose Oligosaccharide | Golgi apparatus | 3.2.1.96 | - | 11007802, 12770767
MAR00480: Endomannosidase (M6Masnc-Producing), Golgi Apparatus | glucosyl-(alpha-D-mannosyl)7-beta-D-mannosyl-diacetylchitobiosyl-L-asparagine, isoform C (protein) + H2O → (alpha-D-mannosyl)6-beta-D-mannosyl-diacetylchitobiosyl-L-asparagine (protein) (C) + Glucose-1,3-Mannose Oligosaccharide | Golgi apparatus | 3.2.1.96 | - | 11007802
MAR00485: Endomannosidase (M6Masnb2-Producing), Golgi Apparatus | glucosyl-(alpha-D-mannosyl)7-beta-D-mannosyl-diacetylchitobiosyl-L-asparagine, isoform B (protein) + H2O → (alpha-D-mannosyl)6-beta-D-mannosyl-diacetylchitobiosyl-L-asparagine (protein) (B2) + Glucose-1,3-Mannose Oligosaccharide | Golgi apparatus | 3.2.1.96 | - | -
MAR00554: Endomannosidase (M5Masnb1-Producing), Golgi Apparatus | glucosyl-(alpha-D-mannosyl)6-beta-D-mannosyl-diacetylchitobiosyl-L-asparagine (protein) + H2O → (alpha-D-mannosyl)5-beta-D-mannosyl-diacetylchitobiosyl-L-asparagine (protein) (B1) + Glucose-1,3-Mannose Oligosaccharide | Golgi apparatus | 3.2.1.96 | - | -
MAR11409: Farnesyltranstransferase (Trans, Trans, Cis-Geranylgeranyl Diphosphate-Generating) | farnesyl-PP + isopentenyl-pPP → PPi + trans,trans,cis-geranyl-geranyl-pp | cytosol | 6.3.2.17 | - | -

Genes: V3C99_004842, V3C99_004124, V3C99_003241, V3C99_002944, V3C99_015223, V3C99_016416, V3C99_016511, V3C99_001773, V3C99_012156, V3C99_015632, V3C99_010940, V3C99_011823, V3C99_014324, V3C99_009212, V3C99_013592, V3C99_005438, V3C99_009481, V3C99_012330, V3C99_001596, V3C99_002119, V3C99_013909, V3C99_002018, V3C99_015526, V3C99_005112, V3C99_000685, V3C99_006797, V3C99_014839, V3C99_005916, V3C99_015780, V3C99_016014, V3C99_008494, V3C99_001632, V3C99_005617, V3C99_002729, V3C99_008085, V3C99_005822, V3C99_014237, V3C99_017557